7,8-dihydroneopterin triphosphate biosynthesis in Streptomyces xiamenensis

Class: Cofactor biosynthesis. Proteins placed by automatic annotation (unreviewed entries).

Sub-pathway: 7,8-dihydroneopterin triphosphate from GTP
Step 1 of 1: GTP cyclohydrolase I (EC 3.5.4.16). Genes: folE (SXIM_23040, A0A0F7FV26)
  GTP + H2O = 7,8-dihydroneopterin 3'-triphosphate + formate + H(+) [RHEA:17473]
